3,4-dihydroxybenzoate biosynthesis in Kocuria coralli

Class: Aromatic compound metabolism. Proteins placed by automatic annotation (unreviewed entries).

Sub-pathway: 3,4-dihydroxybenzoate from 3-dehydroquinate
Step 2 of 2: 3-dehydroshikimate dehydratase (EC 4.2.1.118). Genes: FCK90_07995 (A0A5J5KZ51)
  3-dehydroshikimate = 3,4-dihydroxybenzoate + H2O [RHEA:24848]
